One subsystem of Minicystis-rosea (paromita98/RECONSTRUCTION-OF-GENOME-SCALE-METABOLIC-MODEL), a genome-scale metabolic model of Minicystis rosea: 3 reactions.

1. rxn03721, EC 3.1.8.1
   H2O + DNTP <-> H+ + PNP + DETP  (cytosol)

2. rxn03837, EC 3.1.8.1
   H2O + Paraoxon <-> H+ + PNP + Diethylphosphoric acid  (cytosol)

3. rxn11584, EC 3.1.8.1
   H2O + Aryl dialkyl phosphate <-> H+ + Phenol + Dialkyl phosphate  (cytosol)

Subsystem: methyl parathion degradation